# Lysine biosynthesis - Singulisphaera photorubra
KEGG pathway sing00300
Organism: Singulisphaera photorubra (Prokaryotes > Bacteria > Planctomycetota > Singulisphaera)
Genes are placed on KEGG's reference pathway by orthology. The organism may not use every step.
Only part of this genome's gene assignments is listed here.
Class: Metabolism > Amino acid metabolism

Lysine biosynthesis, DAP aminotransferase pathway, aspartate => lysine (module M00527, complete in this genome)
Step 1: L-Aspartate => 4-Phospho-L-aspartate. ATP + L-Aspartate <=> ADP + 4-Phospho-L-aspartate (R00480, EC 2.7.2.4). Catalysed by aspartate kinase: V5E97_17500.
Step 2: 4-Phospho-L-aspartate => L-Aspartate 4-semialdehyde. Reaction R02291.
Step 3: L-Aspartate 4-semialdehyde => (2S,4S)-4-Hydroxy-2,3,4,5-tetrahydrodipicolinate. Reaction R10147.
Step 4: (2S,4S)-4-Hydroxy-2,3,4,5-tetrahydrodipicolinate => 2,3,4,5-Tetrahydrodipicolinate. 2,3,4,5-Tetrahydrodipicolinate + NAD+ + H2O <=> (2S,4S)-4-Hydroxy-2,3,4,5-tetrahydrodipicolinate + NADH + H+ (R04198, EC 1.17.1.8). Catalysed by 4-hydroxy-tetrahydrodipicolinate reductase: dapB (V5E97_11760). Alternatively: 2,3,4,5-Tetrahydrodipicolinate + NADP+ + H2O <=> (2S,4S)-4-Hydroxy-2,3,4,5-tetrahydrodipicolinate + NADPH + H+ (R04199, EC 1.17.1.8). Catalysed by 4-hydroxy-tetrahydrodipicolinate reductase: dapB.
Step 5: 2,3,4,5-Tetrahydrodipicolinate <=> LL-2,6-Diaminoheptanedioate. Reaction R07613.
Step 6: LL-2,6-Diaminoheptanedioate <=> meso-2,6-Diaminoheptanedioate (R02735, EC 5.1.1.7). Catalysed by diaminopimelate epimerase: dapF (V5E97_29950).
Step 7: meso-2,6-Diaminoheptanedioate => L-Lysine. meso-2,6-Diaminoheptanedioate <=> L-Lysine + CO2 (R00451, EC 4.1.1.20). Catalysed by diaminopimelate decarboxylase: lysA (V5E97_17980).

Further reactions
* meso-2,6-Diaminoheptanedioate => UDP-N-acetylmuramoyl-L-alanyl-gamma-D-glutamyl-meso-2,6-diaminopimelate. ATP + UDP-N-acetylmuramoyl-L-alanyl-D-glutamate + meso-2,6-Diaminoheptanedioate <=> ADP + Orthophosphate + UDP-N-acetylmuramoyl-L-alanyl-gamma-D-glutamyl-meso-2,6-diaminopimelate (R02788, EC 6.3.2.13). Catalysed by UDP-N-acetylmuramoyl-L-alanyl-D-glutamate--2,6-diaminopimelate ligase: murE (V5E97_29540).

Modules complete in this genome
* Lysine biosynthesis, DAP aminotransferase pathway, aspartate => lysine (M00527)
